Organism: Candidatus Formimonas warabiya. Proteins placed by automatic annotation (unreviewed entries).

Sub-pathway: (S)-dihydroorotate from bicarbonate
Step 1 of 3: carbamoyl-phosphate synthase (glutamine-hydrolyzing) (EC 6.3.5.5); glutaminase (EC 3.5.1.2). Genes: carA (DCMF_08860, A0A3G1L1E8)
  hydrogencarbonate + L-glutamine + 2 ATP + H2O = carbamoyl phosphate + L-glutamate + 2 ADP + phosphate + 2 H(+) [RHEA:18633]
  L-glutamine + H2O = L-glutamate + NH4(+) [RHEA:15889]
Step 1 of 3: carbamoyl-phosphate synthase (glutamine-hydrolyzing) (EC 6.3.5.5); carbamoyl-phosphate synthase (ammonia) (EC 6.3.4.16). Genes: carB (DCMF_23000, A0A3G1KY00), carB (DCMF_08855, A0A3G1L1F6)
  hydrogencarbonate + L-glutamine + 2 ATP + H2O = carbamoyl phosphate + L-glutamate + 2 ADP + phosphate + 2 H(+) [RHEA:18633]
  hydrogencarbonate + NH4(+) + 2 ATP = carbamoyl phosphate + 2 ADP + phosphate + 2 H(+) [RHEA:18029]

Sub-pathway: orotate from (S)-dihydroorotate (NAD(+) route)
Step 1 of 1: dihydroorotate dehydrogenase (NAD(+)) (EC 1.3.1.14). Genes: pyrD (DCMF_18530, A0A3G1KVS7), pyrD (DCMF_22635, A0A3G1KXK6)
  (S)-dihydroorotate + NAD(+) = orotate + NADH + H(+) [RHEA:13513]
  (S)-dihydroorotate + A = orotate + AH2 [RHEA:18073]

Sub-pathway: UMP from orotate
Step 1 of 2: orotate phosphoribosyltransferase (EC 2.4.2.10). Genes: pyrE (DCMF_08845, A0A3G1KQZ3), pyrE (DCMF_22620, A0A3G1KXS4)
  orotidine 5'-phosphate + diphosphate = orotate + 5-phospho-alpha-D-ribose 1-diphosphate [RHEA:10380]
Step 2 of 2: orotidine-5'-phosphate decarboxylase (EC 4.1.1.23). Genes: pyrF (DCMF_08850, A0A3G1KR08)
  orotidine 5'-phosphate + H(+) = UMP + CO2 [RHEA:11596]

Not placed at a step:
Other members. Genes: pyrK (DCMF_18525, A0A3G1KVG8), pyrK (DCMF_22630, A0A3G1KXK0)

Pathway: UMP biosynthesis via de novo pathway (pyrimidine metabolism) in Candidatus Formimonas warabiya.
